RNA biosynthesis > RNA polymerase II-dependent transcription > transcription initiation > TFIIa basal transcription factor heterodimer
Durio zibethinus, MapMan bin assignment (PLAZA 5.0)

Identifier: 15.3.3.1
Parent bin: RNA biosynthesis > RNA polymerase II-dependent transcription > transcription initiation
Child terms with annotated genes: RNA biosynthesis > RNA polymerase II-dependent transcription > transcription initiation > TFIIa basal transcription factor heterodimer > large subunit (2); RNA biosynthesis > RNA polymerase II-dependent transcription > transcription initiation > TFIIa basal transcription factor heterodimer > small subunit (2)

RNA biosynthesis > RNA polymerase II-dependent transcription > transcription initiation > TFIIa basal transcription factor heterodimer > large subunit (2):
- Duzib150G1564
- Duzib168G2307

RNA biosynthesis > RNA polymerase II-dependent transcription > transcription initiation > TFIIa basal transcription factor heterodimer > small subunit (2):
- Duzib041G0019
- Duzib116G0949
